Glycine and Serine Metabolism in Sporomusa malonica DSM 5090
Subsystem of EMBL GEMs Sporomusa malonica DSM 5090, a genome-scale metabolic model of Sporomusa malonica DSM 5090. It holds 10 reactions and 17 genes.
The model file names no subsystems; reactions are grouped by the subsystem or pathway that their identifiers have in BiGG, VMH, KEGG or MetaCyc, so a group may be only a fragment of its pathway.

1. Alanine glyoxylate aminotransferase  irreversible (AGTi), EC 2.6.1.44
   L-Alanine + Glyoxylate ⇌ Glycine + Pyruvate  (cytosol)
   Genes: WP_084577279.1

2. Glycine hydroxymethyltransferase, reversible (GHMT2r), EC 2.1.2.1
   L-Serine + 5,6,7,8-Tetrahydrofolate ⇌ Glycine + H2O + 5,10-Methylenetetrahydrofolate  (cytosol)
   Genes: WP_084573984.1

3. Glycine C-acetyltransferase (GLYAT), EC 2.3.1.37
   Acetyl-CoA + Glycine ⇌ L-2-Amino-3-oxobutanoate + CoA  (cytosol)
   Genes: WP_084576027.1

4. D-serine dehydrogenase (DSERDHr)
   NADP+ + D-Serine ⇌ 2-Aminomalonate semialdehyde + H+ + NADPH  (cytosol)
   Genes: WP_084578437.1

5. L-serine dehydrogenase (LSERDHr), EC 1.1.1.276
   NADP+ + L-Serine ⇌ 2-Aminomalonate semialdehyde + H+ + NADPH  (cytosol)
   Genes: WP_084578437.1

6. Glycerate kinase (GLYCK2), EC 2.7.1.31
   ATP + (R)-Glycerate → D-Glycerate 2-phosphate + ADP + H+  (cytosol)
   Genes: WP_084576080.1

7. Phosphoglycerate dehydrogenase (PGCD), EC 1.1.1.95
   3-Phospho-D-glycerate + NAD+ → 3-Phosphohydroxypyruvate + H+ + NADH  (cytosol)
   Genes: WP_084574479.1 or WP_084576402.1 or WP_084576823.1 or WP_084578101.1

8. Phosphoserine transaminase (PSERT), EC 2.6.1.52
   3-Phosphohydroxypyruvate + L-Glutamate → 2-Oxoglutarate + O-Phospho-L-serine  (cytosol)
   Genes: WP_084576393.1

9. Phosphoserine phosphatase (L-serine) (PSP_L), EC 3.1.3.3
   H2O + O-Phospho-L-serine → Phosphate + L-Serine  (cytosol)
   Genes: WP_084575875.1

10. L-serine deaminase (SERD_L), EC 4.3.1.19
   L-Serine → Ammonium + Pyruvate  (cytosol)
   Genes: WP_084574880.1 or WP_084575701.1 or WP_084575751.1 or WP_084578553.1 or (WP_084576124.1 and WP_084576125.1)